One subsystem of Gut microbiome atlas model msp_0252, a genome-scale metabolic model of unclassified Ruminiclostridium (metagenomic species pangenome msp_0252): 47 reactions.
The model file names no subsystems; reactions are grouped by the subsystem or pathway that their identifiers have in BiGG, VMH, KEGG or MetaCyc, so a group may be only a fragment of its pathway.

- H2O + CMP => Phosphate + H+ + Cytidine in the cytosol. Cytidine-5'-monophosphate phosphohydrolase (EC 3.1.3.5, 3.1.3.5), no gene assigned.
- ATP + Cytidine => ADP + CMP in the cytosol. ATP:cytidine 5'-phosphotransferase (EC 2.7.1.48), no gene assigned.
- UTP + Cytidine => UDP + CMP in the cytosol. UTP:cytidine 5'-phosphotransferase (EC 2.7.1.48), no gene assigned.
- GTP + Cytidine => GDP + CMP in the cytosol. GTP:cytidine 5'-phosphotransferase (EC 2.7.1.48), no gene assigned.
- ITP + Cytidine => CMP + IDP in the cytosol. ITP:cytidine 5'-phosphotransferase (EC 2.7.1.48), no gene assigned.
- H2O + H+ + Cytidine => NH3 + Uridine in the cytosol. Cytidine aminohydrolase (EC 3.5.4.5), no gene assigned.
- ATP + Uridine => ADP + UMP in the cytosol. ATP:uridine 5'-phosphotransferase (EC 2.7.1.48), no gene assigned.
- ATP + UMP <=> ADP + UDP in the cytosol. ATP:nucleoside-phosphate phosphotransferase (EC 2.7.4.4, 2.7.4.14, 2.7.4.22, 2.7.4.-), no gene assigned.
- H2O + UMP => Phosphate + H+ + Uridine in the cytosol. Uridine 5'-monophosphate phosphohydrolase (EC 3.1.3.5, 3.1.3.5), no gene assigned.
- UTP + Uridine => UDP + UMP in the cytosol. UTP:uridine 5'-phosphotransferase (EC 2.7.1.48), no gene assigned.
- H+ + Orotidylic acid <=> CO2 + UMP in the cytosol. Orotidine-5'-phosphate carboxy-lyase (EC 4.1.1.23), no gene assigned.
- GTP + Uridine => GDP + UMP in the cytosol. GTP:uridine 5'-phosphotransferase (EC 2.7.1.48), no gene assigned.
- ITP + Uridine => IDP + UMP in the cytosol. ITP:uridine 5'-phosphotransferase (EC 2.7.1.48), no gene assigned.
- Phosphate + H+ + Uridine <=> Uracil + Ribose 1-phosphate in the cytosol. Uridine:orthophosphate ribosyltransferase (EC 2.4.2.2, 2.4.2.3), no gene assigned.
- Uracil + PRPP => PPi + UMP in the cytosol. UMP:pyrophosphate phosphoribosyltransferase (EC 2.4.2.9), no gene assigned.
- NADH + H+ + Uracil => NAD + Hydrouracil in the cytosol. 5,6-Dihydrouracil:NAD+ oxidoreductase (EC 1.3.1.1), no gene assigned.
- H2O + Hydrouracil => H+ + 3-Ureidopropanoate in the cytosol. 5,6-Dihydrouracil amidohydrolase (EC 3.5.2.2), no gene assigned.
- H2O + 2 H+ + 3-Ureidopropanoate => CO2 + NH3 + beta-Alanine in the cytosol. N-Carbamoyl-beta-alanine amidohydrolase (EC 3.5.1.6), no gene assigned.
- Uracil + ribose-5-phosphate => H2O + Pseudouridine 5'-phosphate in the cytosol. Uracil hydro-lyase (adding D-ribose 5-phosphate) (EC 4.2.1.70), no gene assigned.
- Phosphate + H+ + Deoxyuridine <=> Uracil + deoxyribose-1-phosphate in the cytosol. deoxyuridine:orthophosphate 2-deoxy-D-ribosyltransferase (EC 2.4.2.1, 2.4.2.4, 2.4.2.23, 2.4.2.2), no gene assigned.
- dGTP + Uridine => UMP + dGDP in the cytosol. dGTP:uridine 5'-phosphotransferase (EC 2.7.1.48), no gene assigned.
- Uridine + dUTP => UMP + dUDP in the cytosol. dUTP:uridine 5'-phosphotransferase (EC 2.7.1.48), no gene assigned.
- ATP + dUMP <=> ADP + dUDP in the cytosol. ATP:dTMP phosphotransferase (EC 2.7.4.4, 2.7.4.9), no gene assigned.
- dGTP + Cytidine => CMP + dGDP in the cytosol. dGTP:cytidine 5'-phosphotransferase (EC 2.7.1.48), no gene assigned.
- dUTP + Cytidine => CMP + dUDP in the cytosol. dUTP:cytidine 5'-phosphotransferase (EC 2.7.1.48), no gene assigned.
- ATP + CMP <=> ADP + CDP in the cytosol. ATP:CMP phosphotransferase (EC 2.7.4.14), no gene assigned.
- H2O + 2 ATP + L-Glutamine + H2CO3 => 2 ADP + Phosphate + L-Glutamate + H+ + Carbamoylphosphate in the cytosol. Carbon-dioxide:L-glutamine amido-ligase (ADP-forming, (EC 6.3.5.5), no gene assigned.
- L-Aspartate + Carbamoylphosphate => Phosphate + 2 H+ + N-Carbamoyl-L-aspartate in the cytosol. Carbamoyl-phosphate:L-aspartate carbamoyltransferase (EC 2.1.3.2), no gene assigned.
- H2O + S-Dihydroorotate <=> H+ + N-Carbamoyl-L-aspartate in the cytosol. (S)-Dihydroorotate amidohydrolase (EC 3.5.2.3), no gene assigned.
- H2O + UppppU => UTP + UMP in the cytosol. P1,P4-Bis(5'-nucleosyl)-tetraphosphate nucleotidohydrolase (EC 3.6.1.17), no gene assigned.
- ATP + NH3 + UTP <=> ADP + Phosphate + CTP + 2 H+ in the cytosol. UTP:ammonia ligase(ADP-forming) (EC 6.3.4.2), no gene assigned.
- H2O + ATP + L-Glutamine + UTP => ADP + Phosphate + L-Glutamate + CTP + 2 H+ in the cytosol. UTP:ammonia ligase(ADP-forming) (EC 6.3.4.2), no gene assigned.
- UTP + trdrd => H2O + dUTP + trdox in the cytosol. Ribonucleotide reductase: UTP (EC 1.17.4.2), no gene assigned.
- H2O + dUTP => PPi + dUMP in the cytosol. dUTP nucleotidohydrolase (EC 3.6.1.19, 3.6.1.23), no gene assigned.
- H2O + dUMP => Phosphate + H+ + Deoxyuridine in the cytosol. 5'-nucleotidase (dUMP) (EC 3.1.3.5, 3.1.3.5), no gene assigned.
- ATP + Deoxyuridine => ADP + dUMP in the cytosol. ATP:deoxyuridine 5'-phosphotransferase (EC 2.7.1.21), no gene assigned.
- NADH + H+ + Thymine => NAD + Dihydrothymine in the cytosol. 5,6-Dihydrothymine:NAD+ oxidoreductase (EC 1.3.1.1), no gene assigned.
- H2O + Dihydrothymine => H+ + 3-Ureidoisobutyrate in the cytosol. 5,6-Dihydrothymine amidohydrolase (EC 3.5.2.2), no gene assigned.
- H2O + 2 H+ + 3-Ureidoisobutyrate => CO2 + NH3 + 3-Aminoisobutanoate in the cytosol. 3-Ureidoisobutyrate amidohydrolase (EC 3.5.1.6), no gene assigned.
- ATP + dTMP <=> ADP + dTDP in the cytosol. ATP:dTMP phosphotransferase (EC 2.7.4.12, 2.7.4.9), no gene assigned.
- H2O + H+ + Deoxycytidine => NH3 + Deoxyuridine in the cytosol. Deoxycytidine aminohydrolase (EC 3.5.4.14, 3.5.4.5), no gene assigned.
- ATP + Pseudouridine => ADP + Pseudouridine 5'-phosphate in the cytosol. ATP:pseudouridine 5'-phosphotransferase (EC 2.7.1.83), no gene assigned.
- NADP + trdrd => NADPH + H+ + trdox in the cytosol. TRDR (EC 1.6.4.5, 1.8.1.9), no gene assigned.
- UDP + trdrd => H2O + dUDP + trdox in the cytosol. 2'-Deoxyuridine 5'-diphosphate:oxidized-thioredoxin (EC 1.17.4.1), no gene assigned.
- O2 + S-Dihydroorotate => H2O2 + Orotate in the cytosol. (S)-Dihydroorotate:oxygen oxidoreductase (EC 1.3.3.1, 1.3.99.11), no gene assigned.
- NADH + H+ + Orotate => NAD + S-Dihydroorotate in the cytosol. (S)-Dihydroorotate:(acceptor) oxidoreductase (EC 1.3.1.14, 1.3.99.11, 1.3.3.2), no gene assigned.
- PRPP + Orotate => PPi + Orotidylic acid in the cytosol. Orotidine-5'-phosphate:pyrophosphate phosphoribosyltransferase (EC 2.4.2.10), no gene assigned.

Subsystem: Pyrimidine metabolism